Ubiquinone and other terpenoid-quinone biosynthesis - Brevibacillus aydinogluensis
KEGG pathway bayd00130
Organism: Brevibacillus aydinogluensis (Prokaryotes > Bacteria > Bacilli > Brevibacillus)
Genes are placed on KEGG's reference pathway by orthology. The organism may not use every step.
Only part of this genome's gene assignments is listed here.
Class: Metabolism > Metabolism of cofactors and vitamins

Ubiquinone (UQ), also called coenzyme Q, and plastoquinone (PQ) are electron carriers in oxidative phosphorylation and photosynthesis, respectively. The quinoid nucleus of ubiquinone is derived from the shikimate pathway; 4-hydroxybenzoate is directly formed from chorismate in bacteria, while it can be formed from either chorismate or tyrosine in yeast. The following biosynthesis of terpenoid moiety involves reactions of prenylation, decarboxylation, and three hydroxylations alternating with three methylations. The order of these reactions are somewhat different between bacteria and yeast. Phylloquinone (vitamin K1), menaquinone (vitamin K2), and tocopherol (vitamin E) are fat-soluble vitamins. Phylloquinone is a compound present in all photosynthetic plants serving as a cofactor for photosystem I-mediated electron transport. Menaquinone is an obligatory component of the electron-transfer pathway in bacteria.

## Menaquinone biosynthesis, futalosine pathway (module M00930, partly present)
1. Chorismate => 3-[(1-Carboxyvinyl)oxy]benzoate. Chorismate <=> 3-[(1-Carboxyvinyl)oxy]benzoate + H2O (R10666, EC 4.2.1.151). Catalysed by chorismate dehydratase: BSPP4475_11015.
2. 3-[(1-Carboxyvinyl)oxy]benzoate => 6-Amino-6-deoxyfutalosine. S-Adenosyl-L-methionine + 3-[(1-Carboxyvinyl)oxy]benzoate + H2O <=> 6-Amino-6-deoxyfutalosine + L-Methionine + HCO3- (R10667, EC 2.5.1.120). Catalysed by aminodeoxyfutalosine synthase: mqnE (BSPP4475_03860).
3. 6-Amino-6-deoxyfutalosine => Futalosine. Reaction R10695.
4. Futalosine => Dehypoxanthine futalosine. Futalosine + H2O <=> Dehypoxanthine futalosine + Hypoxanthine (R08587, EC 3.2.2.26). Catalysed by futalosine hydrolase: BSPP4475_17115.
5. Dehypoxanthine futalosine => Cyclic dehypoxanthine futalosine. Dehypoxanthine futalosine + S-Adenosyl-L-methionine <=> Cyclic dehypoxanthine futalosine + 5'-Deoxyadenosine + L-Methionine (R08588, EC 1.21.98.1). Catalysed by cyclic dehypoxanthinyl futalosine synthase: mqnC (BSPP4475_14860).
6. Cyclic dehypoxanthine futalosine => 1,4-Dihydroxy-6-naphthoate. Cyclic dehypoxanthine futalosine <=> 1,4-Dihydroxy-6-naphthoate + Glycerone (R08589, EC 4.1.99.29). Catalysed by 5,8-dihydroxy-2-naphthoate synthase: BSPP4475_17110.

## Further reactions
  Chorismate <=> Isochorismate (R01717, EC 5.4.4.2). Catalysed by isochorismate synthase: dhbC (BSPP4475_17620).
  (1R,6R)-6-Hydroxy-2-succinylcyclohexa-2,4-diene-1-carboxylate => 2-Succinylbenzoate. 2-Succinylbenzoate + H2O <=> (1R,6R)-6-Hydroxy-2-succinylcyclohexa-2,4-diene-1-carboxylate (R04031, EC 4.2.1.113). Catalysed by o-succinylbenzoate synthase: menC (BSPP4475_04880).
  4-Hydroxybenzoate + all-trans-Polyprenyl diphosphate => 4-Hydroxy-3-polyprenylbenzoate. all-trans-Polyprenyl diphosphate + 4-Hydroxybenzoate <=> 4-Hydroxy-3-polyprenylbenzoate + Diphosphate (R05000, EC 2.5.1.39). Catalysed by 4-hydroxybenzoate polyprenyltransferase: BSPP4475_11025.
  2-Methoxy-6-all-trans-polyprenyl-1,4-benzoquinol => 5-Methoxy-2-methyl-3-(all-trans-polyprenyl)benzene-1,4-diol. S-Adenosyl-L-methionine + 2-Methoxy-6-all-trans-polyprenyl-1,4-benzoquinol <=> S-Adenosyl-L-homocysteine + 5-Methoxy-2-methyl-3-(all-trans-polyprenyl)benzene-1,4-diol (R09737, EC 2.1.1.201). Catalysed by demethylmenaquinone methyltransferase / 2-methoxy-6-polyprenyl-1,4-benzoquinol methylase: BSPP4475_11030.
  Demethylmenaquinol => Menaquinol. Demethylmenaquinol + S-Adenosyl-L-methionine <=> Menaquinol + S-Adenosyl-L-homocysteine (R09736, EC 2.1.1.163). Catalysed by demethylmenaquinone methyltransferase / 2-methoxy-6-polyprenyl-1,4-benzoquinol methylase: BSPP4475_11030.
  4-Hydroxy-3-polyprenylbenzoate => 2-Polyprenylphenol. 2-Polyprenylphenol + CO2 <=> 4-Hydroxy-3-polyprenylbenzoate (R04985, EC 4.1.1.98). Catalysed by flavin prenyltransferase: ubiX (BSPP4475_11020).
  Phylloquinone => Phylloquinol. Phylloquinone + NADH + H+ <=> Phylloquinol + NAD+ (R03816, EC 1.6.5.2). Catalysed by NAD(P)H dehydrogenase (quinone): BSPP4475_00715, BSPP4475_12705.
  Menaquinone => Menaquinol. Menaquinone + H+ + NADH <=> Menaquinol + NAD+ (R02964, EC 1.6.5.2). Catalysed by NAD(P)H dehydrogenase (quinone): BSPP4475_00715, BSPP4475_12705.
  3-(4-Hydroxyphenyl)pyruvate => Homogentisate. 3-(4-Hydroxyphenyl)pyruvate + Oxygen <=> Homogentisate + CO2 (R02521, EC 1.13.11.27). Catalysed by 4-hydroxyphenylpyruvate dioxygenase: hppD (BSPP4475_04675).
  2-Polyprenyl-6-methoxy-1,4-benzoquinone + S-Adenosyl-L-methionine <=> 2-Polyprenyl-3-methyl-6-methoxy-1,4-benzoquinone + S-Adenosyl-L-homocysteine (R08774). Catalysed by demethylmenaquinone methyltransferase / 2-methoxy-6-polyprenyl-1,4-benzoquinol methylase: BSPP4475_11030.
